phaeogem Ectocarpus subulatus: ubiquinol-9 biosynthesis (eukaryotic)
Organism: Ectocarpus subulatus
4 reactions and 27 genes.

1. 2-octaprenyl-3-methyl-5-hydroxy-6-methoxy-1,4-benzoquinone methyltransferase
   S-adenosyl-L-methionine + 3-demethylubiquinol-9 -> H+ + ubiquinol-9 + S-adenosyl-L-homocysteine  (cytosol)
   Genes: (EsuBft171_3) or (EsuBft1865_3) or (EsuBft45_27) or (EsuBft1229_7)

2. solanesyl-diphosphate:4-hydroxybenzoate nonaprenyltransferase
   all-trans-nonaprenyl diphosphate + 4-Hydroxybenzoate -> 4-hydroxy-3-nonaprenylbenzoate + diphosphate  (cytosol)
   Genes: (EsuBft1982_2) or (EsuBft493_6) or (EsuBft566_11 and EsuBft1982_2) or (EsuBft566_11) or (EsuBft2910_4) or (EsuBft2910_2) or (EsuBft2236_2) or (EsuBft2910_3)

3. RXN-9242
   S-adenosyl-L-methionine + 2-methoxy-6-all trans-nonaprenyl-1,4-benzoquinol -> H+ + 6-methoxy-3-methyl-2-all-trans-nonaprenyl-1,4-benzoquinol + S-adenosyl-L-homocysteine  (cytosol)
   Genes: (EsuBft322_17) or (EsuBft191_3) or (EsuBft268_12) or (EsuBft322_17 and EsuBft1291_4 and EsuBft1291_3 and EsuBft284_6) or (EsuBft286_8) or (EsuBft797_7) or (EsuBft367_17) or (EsuBft67_10) or (EsuBft214_24) or (EsuBft405_17) or (EsuBft451_10) or (EsuBft1239_2) or (EsuBft1062_3)

4. nonaprenyldihydroxybenzoate methyltransferase
   S-adenosyl-L-methionine + 3,4-dihydroxy-5-all-trans-nonaprenylbenzoate -> H+ + 3-methoxy-4-hydroxy-5-all-trans-nonaprenylbenzoate + S-adenosyl-L-homocysteine  (cytosol)
   Genes: (EsuBft524_8) or (EsuBft171_3)

Genes: EsuBft171_3, EsuBft1865_3, EsuBft45_27, EsuBft1229_7, EsuBft1982_2, EsuBft493_6, EsuBft566_11, EsuBft2910_4, EsuBft2910_2, EsuBft2236_2, EsuBft2910_3, EsuBft322_17, EsuBft191_3, EsuBft268_12, EsuBft1291_4, EsuBft1291_3, EsuBft284_6, EsuBft286_8, EsuBft797_7, EsuBft367_17, EsuBft67_10, EsuBft214_24, EsuBft405_17, EsuBft451_10, EsuBft1239_2, EsuBft1062_3, EsuBft524_8